Tricarboxylic acid cycle in Ligilactobacillus araffinosus DSM 20653

Class: Carbohydrate metabolism. Proteins placed by automatic annotation (unreviewed entries).

Sub-pathway: (S)-malate from fumarate
Step 1 of 1: fumarate hydratase (EC 4.2.1.2). Genes: fumC (FC64_GL001280, A0A0R1ZCL8)
  (S)-malate = fumarate + H2O [RHEA:12460]
